One subsystem of EMBL GEMs Actinomyces ruminicola KPR 7B, a genome-scale metabolic model of Actinomyces ruminicola KPR 7B: 15 reactions and 11 genes.
The model file names no subsystems; reactions are grouped by the subsystem or pathway that their identifiers have in BiGG, VMH, KEGG or MetaCyc, so a group may be only a fragment of its pathway.

1. Acetolactate synthase, EC 2.2.1.6
   H+ + 2 Pyruvate -> (S)-2-Acetolactate + CO2  (cytosol)
   Genes: WP_073327221.1 and WP_092611713.1

2. Ketol-acid reductoisomerase (2,3-dihydroxy-3-methylbutanoate), EC 1.1.1.86
   (R)-2,3-Dihydroxy-3-methylbutanoate + NADP+ <-> (S)-2-Acetolactate + H+ + NADPH  (cytosol)
   Genes: WP_092532290.1

3. Dihydroxy-acid dehydratase (2,3-dihydroxy-3-methylbutanoate), EC 4.2.1.9
   (R)-2,3-Dihydroxy-3-methylbutanoate -> 3-Methyl-2-oxobutanoate + H2O  (cytosol)
   Genes: WP_092610895.1

4. 2-isopropylmalate synthase, EC 2.3.3.13
   3-Methyl-2-oxobutanoate + Acetyl-CoA + H2O -> 3-Carboxy-3-hydroxy-4-methylpentanoate + CoA + H+  (cytosol)
   Genes: WP_092609801.1 or WP_092612547.1

5. 2-isopropylmalate hydratase, EC 4.2.1.33
   2-Isopropylmaleate + H2O <-> 3-Carboxy-3-hydroxy-4-methylpentanoate  (cytosol)
   Genes: WP_092610313.1 and WP_092610316.1

6. Valine transaminase, EC 2.6.1.6
   2-Oxoglutarate + L-Valine <-> 3-Methyl-2-oxobutanoate + L-Glutamate  (cytosol)
   Genes: WP_092611704.1

7. Isoleucine transaminase, EC 2.6.1.42
   2-Oxoglutarate + L-Isoleucine <-> (S)-3-Methyl-2-oxopentanoate + L-Glutamate  (cytosol)
   Genes: WP_092611704.1

8. Leucine transaminase, EC 2.6.1.67
   2-Oxoglutarate + L-Leucine <-> 4-Methyl-2-oxopentanoate + L-Glutamate  (cytosol)
   Genes: WP_092611704.1

9. 3-isopropylmalate dehydrogenase, EC 1.1.1.85
   3-Carboxy-2-hydroxy-4-methylpentanoate + NAD+ -> 3-Carboxy-4-methyl-2-oxopentanoate + H+ + NADH  (cytosol)
   Genes: WP_092611707.1

10. 2-Oxo-4-methyl-3-carboxypentanoate decarboxylation, EC 1.1.1.85
   3-Carboxy-4-methyl-2-oxopentanoate + H+ -> 4-Methyl-2-oxopentanoate + CO2  (cytosol)
   Genes: none (spontaneous)

11. 3-isopropylmalate dehydratase, EC 4.2.1.33
   3-Carboxy-2-hydroxy-4-methylpentanoate <-> 2-Isopropylmaleate + H2O  (cytosol)
   Genes: WP_092610313.1 and WP_092610316.1

12. L-threonine deaminase, EC 4.3.1.19
   L-Threonine -> 2-Oxobutanoate + Ammonium  (cytosol)
   Genes: WP_092610900.1

13. 2-aceto-2-hydroxybutanoate synthase, EC 2.2.1.6
   2-Oxobutanoate + H+ + Pyruvate -> (S)-2-Aceto-2-hydroxybutanoate + CO2  (cytosol)

14. Ketol-acid reductoisomerase (2-Acetolactate), EC 1.1.1.86
   (S)-2-Aceto-2-hydroxybutanoate + H+ + NADPH <-> (R)-2,3-Dihydroxy-3-methylpentanoate + NADP+  (cytosol)
   Genes: WP_092532290.1

15. Dihydroxy-acid dehydratase (2,3-dihydroxy-3-methylpentanoate), EC 4.2.1.9
   (R)-2,3-Dihydroxy-3-methylpentanoate -> (S)-3-Methyl-2-oxopentanoate + H2O  (cytosol)
   Genes: WP_092610895.1

Genes: WP_073327221.1, WP_092611713.1, WP_092610895.1, WP_092611704.1, WP_092611707.1, WP_092610313.1, WP_092610316.1, WP_092609801.1, WP_092612547.1, WP_092532290.1, WP_092610900.1

Subsystem: Valine, leucine, and isoleucine metabolism